Receptor: ESAM
Organism: Ovis aries

Ligands in cell-cell communication lists:
1. ESAM: listed by ConnectomeDB2025; inferred from the human pair; PMID 11279107